Organism: Bradymonas sediminis FA350, genome GCF_003258315.1 (Other_Proteobacteria); 8 of 11 orthologous groups of one pathway present.

- Cdd, Cytidine deaminase (COG0295; EC 3.5.4.5): DN745_RS16340 (WP_111336463.1, 144 aa)
  (1) cytidine + H2O + H(+) = uridine + NH4(+). (2) 2'-deoxycytidine + H2O + H(+) = 2'-deoxyuridine + NH4(+)
- SsnA, Cytosine deaminase (COG0402; EC 3.5.4.1): DN745_RS14100 (WP_111335826.1, 497 aa), DN745_RS15720 (WP_111337762.1, 462 aa)
  cytosine + H2O + H(+) = uracil + NH4(+)
- Upp, Uracil phosphoribosyltransferase (COG0035; EC 2.4.2.9): DN745_RS06390 (WP_111333116.1, 270 aa)
  UMP + diphosphate = 5-phospho-alpha-D-ribose 1-diphosphate + uracil
- Udk, Uridine kinase (COG0572; EC 2.7.1.48): DN745_RS05630 (WP_111332881.1, 213 aa)
  (1) uridine + ATP = UMP + ADP + H(+). (2) cytidine + ATP = CMP + ADP + H(+)
- DeoA, Thymidine phosphorylase (COG0213; EC 2.4.2.4): DN745_RS01975 (WP_111331675.1, 433 aa), DN745_RS04750 (WP_111332627.1, 432 aa)
  thymidine + phosphate = 2-deoxy-alpha-D-ribose 1-phosphate + thymine
- NrdB, Ribonucleotide reductase beta subunit (COG0208; EC 1.17.4.1): DN745_RS08535 (WP_111333849.1, 297 aa)
  a 2'-deoxyribonucleoside 5'-diphosphate + [thioredoxin]-disulfide + H2O = a ribonucleoside 5'-diphosphate + [thioredoxin]-dithiol
- NrdA, Ribonucleotide reductase alpha subunit (COG0209; EC 1.17.4.1): DN745_RS16470 (WP_111336512.1, 654 aa)
  a 2'-deoxyribonucleoside 5'-diphosphate + [thioredoxin]-disulfide + H2O = a ribonucleoside 5'-diphosphate + [thioredoxin]-dithiol
- Tdk, Thymidine kinase (COG1435; EC 2.7.1.21): DN745_RS06385 (WP_111333115.1, 243 aa)
  thymidine + ATP = dTMP + ADP + H(+)
Not found in this genome: PyrR (COG2065), Udp (COG2820), URH1 (COG1957)

Pathway or system: Pyrimidine salvage.
